One subsystem of EMBL GEMs Bordetella holmesii ATCC 51541, a genome-scale metabolic model of Bordetella holmesii ATCC 51541: 7 reactions and 7 genes.
The model file names no subsystems; reactions are grouped by the subsystem or pathway that their identifiers have in BiGG, VMH, KEGG or MetaCyc, so a group may be only a fragment of its pathway.

1. Isocitrate lyase, EC 4.1.3.1
   Isocitrate -> Glyoxylate + Succinate  (cytosol)
   Genes: aceA [WP_005013321_1]

2. Malate synthase, EC 2.3.3.9
   Acetyl-CoA + Glyoxylate + H2O -> CoA + H+ + L-Malate  (cytosol)
   Genes: LK440_RS16955 [WP_005017084_1]

3. Malic enzyme (NADP), EC 1.1.1.40
   L-Malate + NADP+ -> CO2 + NADPH + Pyruvate  (cytosol)
   Genes: LK440_RS09285 [WP_005013390_1]

4. Inorganic diphosphatase, EC 3.6.1.1
   H2O + Diphosphate -> H+ + 2 Phosphate  (cytosol)
   Genes: ppa [WP_005013580_1] or surE [WP_005014125_1]

5. Inorganic triphosphatase, EC 3.6.1.25
   H2O + Inorganic triphosphate -> H+ + Phosphate + Diphosphate  (cytosol)
   Genes: surE [WP_005014125_1]

6. Phosphoenolpyruvate carboxylase, EC 4.1.1.31
   CO2 + H2O + Phosphoenolpyruvate -> H+ + Oxaloacetate + Phosphate  (cytosol)
   Genes: ppc [WP_005016629_1]

7. Phosphoenolpyruvate carboxykinase, EC 4.1.1.49
   ATP + Oxaloacetate -> ADP + CO2 + Phosphoenolpyruvate  (cytosol)
   Genes: LK440_RS05975 [WP_005014269_1]

Subsystem: Anaplerotic Reactions